L-valine biosynthesis in Thalassotalea euphylliae

Class: Amino-acid biosynthesis. Proteins placed by automatic annotation (unreviewed entries).

Sub-pathway: L-valine from pyruvate
Step 1 of 4: acetolactate synthase (EC 2.2.1.6). Genes: DXX94_00215 (A0A3E0TX39), DXX94_00210 (A0A3E0TXV5), DXX94_11100 (A0A3E0U3Q2)
  2 pyruvate + H(+) = (2S)-2-acetolactate + CO2 [RHEA:25249]
Step 2 of 4: ketol-acid reductoisomerase (NADP(+)) (EC 1.1.1.86); ketol-acid reductoisomerase [NAD(P)(+)] (EC 1.1.1.383). Genes: ilvC (DXX94_11115, A0A3E0U3B4)
  (2R)-2,3-dihydroxy-3-methylbutanoate + NADP(+) = (2S)-2-acetolactate + NADPH + H(+) [RHEA:22068]
  (2R,3R)-2,3-dihydroxy-3-methylpentanoate + NADP(+) = (S)-2-ethyl-2-hydroxy-3-oxobutanoate + NADPH + H(+) [RHEA:13493]
Step 3 of 4: dihydroxy-acid dehydratase (EC 4.2.1.9). Genes: ilvD (DXX94_11085, A0A3E0U3C2)
  (2R,3R)-2,3-dihydroxy-3-methylpentanoate = (S)-3-methyl-2-oxopentanoate + H2O [RHEA:27694]
  (2R)-2,3-dihydroxy-3-methylbutanoate = 3-methyl-2-oxobutanoate + H2O [RHEA:24809]
Step 4 of 4: branched-chain-amino-acid transaminase (EC 2.6.1.42). Genes: ilvE (DXX94_11620, A0A3E0U3Z4), ilvE (DXX94_11090, A0A3E0UB11)
  L-leucine + 2-oxoglutarate = 4-methyl-2-oxopentanoate + L-glutamate [RHEA:18321]
  L-valine + 2-oxoglutarate = 3-methyl-2-oxobutanoate + L-glutamate [RHEA:24813]
  L-isoleucine + 2-oxoglutarate = (S)-3-methyl-2-oxopentanoate + L-glutamate [RHEA:24801]
